Complex: Predicted complex OPRPN-SLC5A4
Organism: Homo sapiens
Complex Portal accession: CPX-23450

Components:
OPRPN (Opiorphin prepropeptide, UniProt Q99935)
SLC5A4 (Probable glucose sensor protein SLC5A4, UniProt Q9NY91)

hu.MAP: huMAP3_07109.1
Evidence: machine learning method evidence used in automatic assertion (ECO:0008004)